Organism: Carica papaya
Source: MapMan bin assignment (PLAZA 5.0)

Genes assigned to this bin (3):
- Cpa.g.sc106.32
- Cpa.g.sc128.57
- Cpa.g.sc3.118

MapMan bin: Cellular respiration > pyruvate oxidation > mitochondrial pyruvate dehydrogenase complex > component E2
Identifier: 2.2.1.2
Parent bin: Cellular respiration > pyruvate oxidation > mitochondrial pyruvate dehydrogenase complex
